Carubv10011791m.g targets
Capsella rubella, PlantRegMap

Method: promoter scan with the factor's binding motif, no further support

Genes with the motif in their promoter (62):
Carubv10000573m.g, Carubv10000799m.g, Carubv10001024m.g, Carubv10001965m.g, Carubv10002009m.g, Carubv10002846m.g, Carubv10003429m.g, Carubv10003518m.g, Carubv10003722m.g, Carubv10003886m.g, Carubv10003888m.g, Carubv10004585m.g, Carubv10005820m.g, Carubv10006232m.g, Carubv10007087m.g, Carubv10007243m.g, Carubv10007800m.g, Carubv10007973m.g, Carubv10007977m.g, Carubv10007981m.g, Carubv10008551m.g, Carubv10010607m.g, Carubv10010634m.g, Carubv10010805m.g, Carubv10010884m.g,
Carubv10011062m.g, Carubv10011121m.g, Carubv10011181m.g, Carubv10011196m.g, Carubv10011488m.g, Carubv10012414m.g, Carubv10012726m.g, Carubv10012966m.g, Carubv10014441m.g, Carubv10014562m.g, Carubv10016482m.g, Carubv10017069m.g, Carubv10017071m.g, Carubv10017406m.g, Carubv10017690m.g, Carubv10018454m.g, Carubv10018594m.g, Carubv10018629m.g, Carubv10018856m.g, Carubv10019248m.g, Carubv10019777m.g, Carubv10020264m.g, Carubv10021510m.g, Carubv10022445m.g, Carubv10022473m.g,
Carubv10023025m.g, Carubv10024327m.g, Carubv10024382m.g, Carubv10024531m.g, Carubv10024720m.g, Carubv10024904m.g, Carubv10024982m.g, Carubv10025338m.g, Carubv10025914m.g, Carubv10027833m.g, Carubv10027920m.g, Carubv10027925m.g
